# Photosynthesis > photophosphorylation > cytochrome b6/f complex > assembly > CCS cytochrome f/c6 maturation system (system II) > assembly factor (Ccs1/CcsB)

Organism: Chara braunii
Source: MapMan bin assignment (PLAZA 5.0)

Genes assigned to this bin (1):
- CBR_g46847

Identifier: 1.1.2.9.2.2
Parent bin: Photosynthesis > photophosphorylation > cytochrome b6/f complex > assembly > CCS cytochrome f/c6 maturation system (system II)
